# Amino sugar and nucleotide sugar metabolism - Actinacidiphila bryophytorum
KEGG pathway abry00520
Organism: Actinacidiphila bryophytorum (Prokaryotes > Bacteria > Actinomycetota > Actinacidiphila)
Genes are placed on KEGG's reference pathway by orthology. The organism may not use every step.
Class: Metabolism > Glycan biosynthesis and metabolism

UDP-MurNAc biosynthesis, Fru-6P => UDP-MurNAc (module M00995, complete in this genome)
Step 1: D-Fructose 6-phosphate => D-Glucosamine 6-phosphate. L-Glutamine + D-Fructose 6-phosphate <=> L-Glutamate + D-Glucosamine 6-phosphate (R00768, EC 2.6.1.16). Catalysed by glutamine---fructose-6-phosphate transaminase (isomerizing): glmS (NYE86_06020), NYE86_28920.
Step 2: D-Glucosamine 6-phosphate <=> alpha-D-Glucosamine 1-phosphate. alpha-D-Glucosamine 1-phosphate <=> D-Glucosamine 6-phosphate (R02060, EC 5.4.2.10). Catalysed by phosphoglucosamine mutase: glmM (NYE86_31235).
Step 3: alpha-D-Glucosamine 1-phosphate => N-Acetyl-alpha-D-glucosamine 1-phosphate. Acetyl-CoA + alpha-D-Glucosamine 1-phosphate <=> CoA + N-Acetyl-alpha-D-glucosamine 1-phosphate (R05332, EC 2.3.1.157). Catalysed by bifunctional UDP-N-acetylglucosamine pyrophosphorylase / glucosamine-1-phosphate N-acetyltransferase: glmU (NYE86_04670).
Step 4: N-Acetyl-alpha-D-glucosamine 1-phosphate => UDP-N-acetyl-alpha-D-glucosamine. UTP + N-Acetyl-alpha-D-glucosamine 1-phosphate <=> Diphosphate + UDP-N-acetyl-alpha-D-glucosamine (R00416, EC 2.7.7.23). Catalysed by bifunctional UDP-N-acetylglucosamine pyrophosphorylase / glucosamine-1-phosphate N-acetyltransferase: glmU.
Step 5: UDP-N-acetyl-alpha-D-glucosamine => UDP-N-acetyl-3-(1-carboxyvinyl)-D-glucosamine. Phosphoenolpyruvate + UDP-N-acetyl-alpha-D-glucosamine <=> UDP-N-acetyl-3-(1-carboxyvinyl)-D-glucosamine + Orthophosphate (R00660, EC 2.5.1.7). Catalysed by UDP-N-acetylglucosamine 1-carboxyvinyltransferase: murA (NYE86_05485), NYE86_25305.
Step 6: UDP-N-acetyl-3-(1-carboxyvinyl)-D-glucosamine => UDP-N-acetylmuramate. UDP-N-acetylmuramate + NAD+ <=> UDP-N-acetyl-3-(1-carboxyvinyl)-D-glucosamine + NADH + H+ (R03191, EC 1.3.1.98). Catalysed by UDP-N-acetylmuramate dehydrogenase: NYE86_31640. Alternatively: UDP-N-acetylmuramate + NADP+ <=> UDP-N-acetyl-3-(1-carboxyvinyl)-D-glucosamine + NADPH + H+ (R03192, EC 1.3.1.98). Catalysed by UDP-N-acetylmuramate dehydrogenase: NYE86_31640.

UDP-Glc biosynthesis, Glc => UDP-Glc (module M00549, complete in this genome)
Step 1: alpha-D-Glucose => alpha-D-Glucose 6-phosphate. ATP + alpha-D-Glucose <=> ADP + alpha-D-Glucose 6-phosphate (R01786, EC 2.7.1.2). Catalysed by glucokinase: NYE86_03540, NYE86_09240, NYE86_24370. Alternatively: Polyphosphate + alpha-D-Glucose <=> Polyphosphate + alpha-D-Glucose 6-phosphate (R02189, EC 2.7.1.63). Catalysed by polyphosphate glucokinase: NYE86_29865.
Step 2: alpha-D-Glucose 6-phosphate <=> D-Glucose 1-phosphate. D-Glucose 1-phosphate <=> alpha-D-Glucose 6-phosphate (R00959, EC 5.4.2.2). Catalysed by phosphoglucomutase: pgm (NYE86_13020).
Step 3: D-Glucose 1-phosphate <=> UDP-glucose. UTP + D-Glucose 1-phosphate <=> Diphosphate + UDP-glucose (R00289, EC 2.7.7.9). Catalysed by UTP--glucose-1-phosphate uridylyltransferase: galU (NYE86_04390).

GDP-Man biosynthesis, Fru-6P => GDP-Man (module M01000, complete in this genome)
Step 1: D-Fructose 6-phosphate <=> D-Mannose 6-phosphate. D-Mannose 6-phosphate <=> D-Fructose 6-phosphate (R00772, EC 5.3.1.8). Catalysed by mannose-6-phosphate isomerase: manA (NYE86_05140).
Step 2: D-Mannose 6-phosphate <=> D-Mannose 1-phosphate (R01818, EC 5.4.2.8). Catalysed by phosphomannomutase: NYE86_05125, NYE86_30445; mannose-1-phosphate guanylyltransferase / phosphomannomutase: NYE86_14570.
Step 3: D-Mannose 1-phosphate <=> GDP-mannose. GTP + D-Mannose 1-phosphate <=> Diphosphate + GDP-mannose (R00885, EC 2.7.7.13). Catalysed by mannose-1-phosphate guanylyltransferase / phosphomannomutase: NYE86_14570.

UDP-Gal biosynthesis, Gal => UDP-Gal (module M00554, complete in this genome)
Step 1: alpha-D-Galactose => alpha-D-Galactose 1-phosphate. ATP + alpha-D-Galactose <=> ADP + alpha-D-Galactose 1-phosphate (R01092, EC 2.7.1.6). Catalysed by galactokinase: galK (NYE86_04630).
Step 2: alpha-D-Galactose 1-phosphate <=> UDP-alpha-D-galactose. UDP-glucose + alpha-D-Galactose 1-phosphate <=> D-Glucose 1-phosphate + UDP-alpha-D-galactose (R00955, EC 2.7.7.12). Catalysed by UDPglucose--hexose-1-phosphate uridylyltransferase: galT (NYE86_04620).

Further reactions
* UDP-glucose => UDP-glucuronate. UDP-glucose + H2O + 2 NAD+ <=> UDP-glucuronate + 2 NADH + 2 H+ (R00286, EC 1.1.1.22). Catalysed by UDPglucose 6-dehydrogenase: NYE86_05015.
* UDP-glucose <=> UDP-alpha-D-galactose (R00291, EC 5.1.3.2). Catalysed by UDP-glucose 4-epimerase: galE (NYE86_04625), galE (NYE86_06830), NYE86_32420.
* D-Glucosamine 6-phosphate => D-Fructose 6-phosphate. D-Glucosamine 6-phosphate + H2O <=> D-Fructose 6-phosphate + Ammonia (R00765, EC 3.5.99.6). Catalysed by glucosamine-6-phosphate deaminase: nagB (NYE86_28930).
* Chitin => N-Acetyl-D-glucosamine. Chitin + H2O <=> N-Acetyl-D-glucosamine + Chitin (R01206, EC 3.2.1.14). Catalysed by chitinase: NYE86_05825, NYE86_28285, NYE86_29705.
* N-Acetyl-D-glucosamine 6-phosphate => D-Glucosamine 6-phosphate. N-Acetyl-D-glucosamine 6-phosphate + H2O <=> D-Glucosamine 6-phosphate + Acetate (R02059, EC 3.5.1.25). Catalysed by N-acetylglucosamine-6-phosphate deacetylase: nagA (NYE86_03535).
* N-Acetyl-D-glucosamine => N-Acetyl-D-glucosamine 6-phosphate. Protein N(pi)-phospho-L-histidine + N-Acetyl-D-glucosamine <=> Protein histidine + N-Acetyl-D-glucosamine 6-phosphate (R05199, EC 2.7.1.193). Catalysed by sugar PTS system EIIA component: NYE86_14545; N-acetylglucosamine PTS system EIICBA or EIICB component: NYE86_05650, NYE86_05655.
* Chitin => Chitobiose. Chitin + H2O <=> Chitobiose + Chitin (R02334, EC 3.2.1.14). Catalysed by chitinase: NYE86_05825, NYE86_28285, NYE86_29705.
* Chitobiose => N-Acetyl-D-glucosamine. Chitobiose + H2O <=> 2 N-Acetyl-D-glucosamine (R00022, EC 3.2.1.52). Catalysed by beta-N-acetylhexosaminidase: NYE86_06090, NYE86_13145, NYE86_28965, NYE86_34495; hexosaminidase: NYE86_05505, NYE86_22000, NYE86_24715.
* N-Acetylmuramic acid 6-phosphate <=> N-Acetyl-D-glucosamine 6-phosphate. (R)-Lactate + N-Acetyl-D-glucosamine 6-phosphate <=> N-Acetylmuramic acid 6-phosphate + H2O (R08555, EC 4.2.1.126). Catalysed by N-acetylmuramic acid 6-phosphate etherase: murQ (NYE86_03605).
* N-Acetylmuramate => N-Acetylmuramic acid 6-phosphate. N-Acetylmuramate + Protein N(pi)-phospho-L-histidine <=> N-Acetylmuramic acid 6-phosphate + Protein histidine (R08559, EC 2.7.1.192). Catalysed by sugar PTS system EIIA component: NYE86_14545.
* alpha-D-Glucose 6-phosphate <=> beta-D-Fructose 6-phosphate (R02740, EC 5.3.1.9). Catalysed by glucose-6-phosphate isomerase: pgi (NYE86_09975).
* alpha-D-Glucose 6-phosphate <=> D-Fructose 6-phosphate (R13199, EC 5.3.1.9). Catalysed by glucose-6-phosphate isomerase: pgi.
* D-Glucose 1-phosphate <=> ADP-glucose. ATP + D-Glucose 1-phosphate <=> Diphosphate + ADP-glucose (R00948, EC 2.7.7.27). Catalysed by glucose-1-phosphate adenylyltransferase: glgC (NYE86_13220).
* D-Glucose 1-phosphate => dTDP-glucose. dTTP + D-Glucose 1-phosphate <=> Diphosphate + dTDP-glucose (R02328, EC 2.7.7.24). Catalysed by glucose-1-phosphate thymidylyltransferase: NYE86_05285, NYE86_15425, NYE86_15985.
* 1,4-beta-D-Xylan => D-Xylose. D-Xylose + 1,4-beta-D-Xylan <=> 1,4-beta-D-Xylan + H2O (R01433, EC 3.2.1.37). Catalysed by xylan 1,4-beta-xylosidase: NYE86_02955, NYE86_13365, NYE86_19000, NYE86_21080, NYE86_22690.
* Arabinan => L-Arabinose. Arabinan + H2O <=> Arabinan + L-Arabinose (R01762, EC 3.2.1.55). Catalysed by alpha-L-arabinofuranosidase: NYE86_22730; non-reducing end alpha-L-arabinofuranosidase: NYE86_02670, NYE86_22150, NYE86_22925, NYE86_22935, NYE86_34230, NYE86_34580.
* D-Fructose => D-Fructose 6-phosphate. ATP + D-Fructose <=> ADP + D-Fructose 6-phosphate (R00760, EC 2.7.1.4). Catalysed by fructokinase: NYE86_19180.
* D-Glucose => alpha-D-Glucose 6-phosphate. Protein N(pi)-phospho-L-histidine + D-Glucose <=> Protein histidine + alpha-D-Glucose 6-phosphate (R02738, EC 2.7.1.199). Catalysed by sugar PTS system EIIA component: NYE86_14545.

Other genes on the map
* NYE86_28290: alpha-L-arabinofuranosidase

Modules complete in this genome
* UDP-Glc biosynthesis, Glc => UDP-Glc (M00549)
* UDP-Gal biosynthesis, Gal => UDP-Gal (M00554)
* UDP-GlcNAc biosynthesis, prokaryotes, Fru-6P => UDP-GlcNAc (M00909)
* UDP-MurNAc biosynthesis, Fru-6P => UDP-MurNAc (M00995)
* GDP-Man biosynthesis, Fru-6P => GDP-Man (M01000)
